Protein glycosylation in Brachypteracias leptosomus

Class: Protein modification. Proteins placed by automatic annotation (unreviewed entries).

Member: alpha-1,3-mannosyl-glycoprotein 2-beta-N-acetylglucosaminyltransferase (EC 2.4.1.101). Genes: Mgat1 (BRALEP_R14059, A0A7L2VTZ4)
  N(4)-(alpha-D-Man-(1->3)-[alpha-D-Man-(1->3)-[alpha-D-Man-(1->6)]-alpha-D-Man-(1->6)]-beta-D-Man-(1->4)-beta-D-GlcNAc-(1->4)-beta-D-GlcNAc)-L-asparaginyl-[protein] (N-glucan mannose isomer 5A1,2) + UDP-N-acetyl-alpha-D-glucosamine = N(4)-{beta-D-GlcNAc-(1->2)-alpha-D-Man-(1->3)-[alpha-D-Man-(1->3)-[alpha-D-Man-(1->6)]-alpha-D-Man-(1->6)]-beta-D-Man-(1->4)-beta-D-GlcNAc-(1->4)-beta-D-GlcNAc}-L-asparaginyl-[protein] + UDP + H(+) [RHEA:11456]
Member: glycoprotein 6-alpha-L-fucosyltransferase (EC 2.4.1.68). Genes: Fut8 (BRALEP_R02085, A0A7L2UZH3)
  N(4)-{beta-D-GlcNAc-(1->2)-alpha-D-Man-(1->3)-[beta-D-GlcNAc-(1->2)-alpha-D-Man-(1->6)]-beta-D-Man-(1->4)-beta-D-GlcNAc-(1->4)-beta-D-GlcNAc}-L-asparaginyl-[protein] + GDP-beta-L-fucose = an N(4)-{beta-D-GlcNAc-(1->2)-alpha-D-Man-(1->3)-[beta-D-GlcNAc-(1->2)-alpha-D-Man-(1->6)]-beta-D-Man-(1->4)-beta-D-GlcNAc-(1->4)-[alpha-L-Fuc-(1->6)]-beta-D-GlcNAc}-L-asparaginyl-[protein] + GDP + H(+) [RHEA:12985]
Member: UDP-N-acetylglucosamine--dolichyl-phosphate N-acetylglucosaminephosphotransferase (EC 2.7.8.15). Genes: Dpagt1 (BRALEP_R01874, A0A7L2VWI7)
  a di-trans,poly-cis-dolichyl phosphate + UDP-N-acetyl-alpha-D-glucosamine = an N-acetyl-alpha-D-glucosaminyl-diphospho-di-trans,poly-cis-dolichol + UMP [RHEA:13289]
Member: dolichyldiphosphatase (EC 3.6.1.43). Genes: Dolpp1 (BRALEP_R04714, A0A7L2VVD6)
  a di-trans,poly-cis-dolichyl diphosphate + H2O = a di-trans,poly-cis-dolichyl phosphate + phosphate + H(+) [RHEA:14385]
Member: xylosylprotein 4-beta-galactosyltransferase (EC 2.4.1.133). Genes: B4galt7 (BRALEP_R10365, A0A7L2V644)
  3-O-(beta-D-xylosyl)-L-seryl-[protein] + UDP-alpha-D-galactose = 3-O-(beta-D-galactosyl-(1->4)-beta-D-xylosyl)-L-seryl-[protein] + UDP + H(+) [RHEA:15297]
Member: N-acetylgalactosaminide beta-1,3-galactosyltransferase (EC 2.4.1.122). Genes: C1galt1 (BRALEP_R06839, A0A7L2VAX0)
  an N-acetyl-alpha-D-galactosaminyl derivative + UDP-alpha-D-galactose = a beta-D-galactosyl-(1->3)-N-acetyl-alpha-D-galactosaminyl derivative + UDP + H(+) [RHEA:15621]
Member: alpha-1,6-mannosyl-glycoprotein 6-beta-N-acetylglucosaminyltransferase (EC 2.4.1.155). Genes: Mgat5 (BRALEP_R11909, A0A7L2VMB6), Mgat5b (BRALEP_R07877, A0A7L2VYX3)
  N(4)-{beta-D-GlcNAc-(1->2)-[beta-D-GlcNAc-(1->4)]-alpha-D-Man-(1->3)-[beta-D-GlcNAc-(1->2)-alpha-D-Man-(1->6)]-beta-D-Man-(1->4)-beta-D-GlcNAc-(1->4)-beta-D-GlcNAc}-L-asparaginyl-[protein] + UDP-N-acetyl-alpha-D-glucosamine = N(4)-{beta-D-GlcNAc-(1->2)-[beta-D-GlcNAc-(1->4)]-alpha-D-Man-(1->3)-[beta-D-GlcNAc-(1->2)-[beta-D-GlcNAc-(1->6)]-alpha-D-Man-(1->6)]-beta-D-Man-(1->4)-beta-D-GlcNAc-(1->4)-beta-D-GlcNAc}-L-asparaginyl-[protein] + UDP + H(+) [RHEA:16921]
Member: dolichyl-phosphate-mannose--protein mannosyltransferase (EC 2.4.1.109). Genes: Pomt1 (BRALEP_R00051, A0A7L2V4K1)
  a di-trans,poly-cis-dolichyl beta-D-mannosyl phosphate + L-seryl-[protein] = 3-O-(alpha-D-mannosyl)-L-seryl-[protein] + a di-trans,poly-cis-dolichyl phosphate + H(+) [RHEA:17377]
  a di-trans,poly-cis-dolichyl beta-D-mannosyl phosphate + L-threonyl-[protein] = 3-O-(alpha-D-mannosyl)-L-threonyl-[protein] + a di-trans,poly-cis-dolichyl phosphate + H(+) [RHEA:53396]
Member: N-acetyllactosamine synthase (EC 2.4.1.90). Genes: B4galt4 (BRALEP_R07979, A0A7L2V0M3), B4galt1 (BRALEP_R06018, A0A7L2V2D9), B4galt2 (BRALEP_R07494, A0A7L2VR57)
  N-acetyl-D-glucosamine + UDP-alpha-D-galactose = beta-D-galactosyl-(1->4)-N-acetyl-D-glucosamine + UDP + H(+) [RHEA:17745]
Member: dolichyl-phosphate beta-D-mannosyltransferase (EC 2.4.1.83). Genes: Dpm1 (BRALEP_R04549, A0A7L2VMN2)
  a di-trans,poly-cis-dolichyl phosphate + GDP-alpha-D-mannose = a di-trans,poly-cis-dolichyl beta-D-mannosyl phosphate + GDP [RHEA:21184]
Member: dolichyl-diphosphooligosaccharide--protein glycotransferase (EC 2.4.99.18). Genes: Stt3b (BRALEP_R12463, A0A7L2V953), Stt3a (BRALEP_R10403, A0A7L2VGG0)
  a di-trans,poly-cis-dolichyl diphosphooligosaccharide + L-asparaginyl-[protein] = N(4)-(oligosaccharide-(1->4)-N-acetyl-beta-D-glucosaminyl-(1->4)-N-acetyl-beta-D-glucosaminyl)-L-asparaginyl-[protein] + a di-trans,poly-cis-dolichyl diphosphate + H(+) [RHEA:22980]
Member: galactosylgalactosylxylosylprotein 3-beta-glucuronosyltransferase (EC 2.4.1.135). Genes: B3gat1_0 (BRALEP_R00524, A0A7L2V0U6), B3gat1_1 (BRALEP_R07502, A0A7L2VXB2)
  3-O-(beta-D-galactosyl-(1->3)-beta-D-galactosyl-(1->4)-beta-D-xylosyl)-L-seryl-[protein] + UDP-alpha-D-glucuronate = 3-O-(beta-D-GlcA-(1->3)-beta-D-Gal-(1->3)-beta-D-Gal-(1->4)-beta-D-Xyl)-L-seryl-[protein] + UDP + H(+) [RHEA:24168]
Member: GDP-Man:Man3GlcNAc2-PP-dolichol alpha-1,2-mannosyltransferase (EC 2.4.1.131). Genes: Alg11 (BRALEP_R02170, A0A7L2VMX3)
  an alpha-D-Man-(1->3)-[alpha-D-Man-(1->6)]-beta-D-Man-(1->4)-beta-D-GlcNAc-(1->4)-alpha-D-GlcNAc-diphospho-di-trans,poly-cis-dolichol + 2 GDP-alpha-D-mannose = an alpha-D-Man-(1->2)-alpha-D-Man-(1->2)-alpha-D-Man-(1->3)-[alpha-D-Man-(1->6)]-beta-D-Man-(1->4)-beta-D-GlcNAc-(1->4)-alpha-D-GlcNAc-diphospho-di-trans,poly-cis-dolichol + 2 GDP + 2 H(+) [RHEA:29523]
Member: dolichyl-P-Man:Man5GlcNAc2-PP-dolichol alpha-1,3-mannosyltransferase (EC 2.4.1.258). Genes: Alg3 (BRALEP_R09930, A0A7L2V5G1)
  an alpha-D-Man-(1->2)-alpha-D-Man-(1->2)-alpha-D-Man-(1->3)-[alpha-D-Man-(1->6)]-beta-D-Man-(1->4)-beta-D-GlcNAc-(1->4)-alpha-D-GlcNAc-diphospho-di-trans,poly-cis-dolichol + a di-trans,poly-cis-dolichyl beta-D-mannosyl phosphate = an alpha-D-Man-(1->2)-alpha-D-Man-(1->2)-alpha-D-Man-(1->3)-[alpha-D-Man-(1->3)-alpha-D-Man-(1->6)]-beta-D-Man-(1->4)-beta-D-GlcNAc-(1->4)-alpha-D-GlcNAc-diphospho-di-trans,poly-cis-dolichol + a di-trans,poly-cis-dolichyl phosphate + H(+) [RHEA:29527]
Member: dolichyl-P-Man:Man7GlcNAc2-PP-dolichol alpha-1,6-mannosyltransferase (EC 2.4.1.260). Genes: Alg12 (BRALEP_R01369, A0A7L2VZT7)
  an alpha-D-Man-(1->2)-alpha-D-Man-(1->2)-alpha-D-Man-(1->3)-[alpha-D-Man-(1->2)-alpha-D-Man-(1->3)-alpha-D-Man-(1->6)]-beta-D-Man-(1->4)-beta-D-GlcNAc-(1->4)-alpha-D-GlcNAc-diphospho-di-trans,poly-cis-dolichol + a di-trans,poly-cis-dolichyl beta-D-mannosyl phosphate = an alpha-D-Man-(1->2)-alpha-D-Man-(1->2)-alpha-D-Man-(1->3)-[alpha-D-Man-(1->2)-alpha-D-Man-(1->3)-[alpha-D-Man-(1->6)]-alpha-D-Man-(1->6)]-beta-D-Man-(1->4)-beta-D-GlcNAc-(1->4)-alpha-D-GlcNAc-diphospho-di-trans,poly-cis-dolichol + a di-trans,poly-cis-dolichyl phosphate + H(+) [RHEA:29535]
Member: dolichyl-P-Glc:Man9GlcNAc2-PP-dolichol alpha-1,3-glucosyltransferase (EC 2.4.1.267). Genes: Alg6 (BRALEP_R05120, A0A7L2VV67)
  an alpha-D-Man-(1->2)-alpha-D-Man-(1->2)-alpha-D-Man-(1->3)-[alpha-D-Man-(1->2)-alpha-D-Man-(1->3)-[alpha-D-Man-(1->2)-alpha-D-Man-(1->6)]-alpha-D-Man-(1->6)]-beta-D-Man-(1->4)-beta-D-GlcNAc-(1->4)-alpha-D-GlcNAc-diphospho-di-trans,poly-cis-dolichol + a di-trans,poly-cis-dolichyl beta-D-glucosyl phosphate = an alpha-D-Glc-(1->3)-alpha-D-Man-(1->2)-alpha-D-Man-(1->2)-alpha-D-Man-(1->3)-[alpha-D-Man-(1->2)-alpha-D-Man-(1->3)-[alpha-D-Man-(1->2)-alpha-D-Man-(1->6)]-alpha-D-Man-(1->6)]-beta-D-Man-(1->4)-beta-D-GlcNAc-(1->4)-alpha-D-GlcNAc-diphospho-di-trans,poly-cis-dolichol + a di-trans,poly-cis-dolichyl phosphate + H(+) [RHEA:30635]
Member: glucosylceramide beta-1,4-galactosyltransferase (EC 2.4.1.274). Genes: B4galt5 (BRALEP_R13446, A0A7L2VFP4)
  a beta-D-glucosyl-(1<->1')-N-acylsphing-4-enine + UDP-alpha-D-galactose = a beta-D-Gal-(1->4)-beta-D-Glc-(1<->1)-Cer(d18:1(4E)) + UDP + H(+) [RHEA:31495]
Member: protein O-mannose beta-1,4-N-acetylglucosaminyltransferase (EC 2.4.1.312). Genes: Pomgnt2 (BRALEP_R12576, A0A7L2VVJ9)
  3-O-(alpha-D-mannosyl)-L-threonyl-[protein] + UDP-N-acetyl-alpha-D-glucosamine = 3-O-(N-acetyl-beta-D-glucosaminyl-(1->4)-alpha-D-mannosyl)-L-threonyl-[protein] + UDP + H(+) [RHEA:37663]
Member: polypeptide N-acetylgalactosaminyltransferase (EC 2.4.1.41). Genes: Galnt16 (BRALEP_R06239, A0A7L2VB88), Galnt3 (BRALEP_R10775, A0A7L2VH23), Galnt10 (BRALEP_R08745, A0A7L2VNL1), Galnt14 (BRALEP_R04965, A0A7L2VR16), Galnt11 (BRALEP_R03725, A0A7L2VV45), Galnt7 (BRALEP_R09349, A0A7L2W2G5)
  L-threonyl-[protein] + UDP-N-acetyl-alpha-D-galactosamine = a 3-O-[N-acetyl-alpha-D-galactosaminyl]-L-threonyl-[protein] + UDP + H(+) [RHEA:52424]
  L-seryl-[protein] + UDP-N-acetyl-alpha-D-galactosamine = a 3-O-[N-acetyl-alpha-D-galactosaminyl]-L-seryl-[protein] + UDP + H(+) [RHEA:23956]
Member: ditrans,polycis-polyprenyl diphosphate synthase [(2E,6E)-farnesyl diphosphate specific] (EC 2.5.1.87). Genes: Nus1 (BRALEP_R12132, A0A7L2VFD2)
  n isopentenyl diphosphate + (2E,6E)-farnesyl diphosphate = a di-trans,poly-cis-polyprenyl diphosphate + n diphosphate [RHEA:53008]
Member. Genes: Pomgnt1 (BRALEP_R05887, A0A7L2VUW1)
  3-O-(alpha-D-mannosyl)-L-threonyl-[protein] + UDP-N-acetyl-alpha-D-glucosamine = 3-O-(N-acetyl-beta-D-glucosaminyl-(1->2)-alpha-D-mannosyl)-L-threonyl-[protein] + UDP + H(+) [RHEA:54128]
Member. Genes: Fut7 (BRALEP_R04869, A0A7L2VYP4)
  an N-acetyl-alpha-neuraminyl-(2->3)-beta-D-galactosyl-(1->4)-N-acetyl-beta-D-glucosaminyl derivative + GDP-beta-L-fucose = an alpha-Neu5Ac-(2->3)-beta-D-Gal-(1->4)-[alpha-L-Fuc-(1->3)]-beta-D-GlcNAc derivative + GDP + H(+) [RHEA:56076]
Member: 4-galactosyl-N-acetylglucosaminide 3-alpha-L-fucosyltransferase (EC 2.4.1.152). Genes: Fut9 (BRALEP_R14198, A0A7L2VNK0)
  an N-acetyl-alpha-neuraminyl-(2->3)-beta-D-galactosyl-(1->4)-N-acetyl-beta-D-glucosaminyl derivative + GDP-beta-L-fucose = an alpha-Neu5Ac-(2->3)-beta-D-Gal-(1->4)-[alpha-L-Fuc-(1->3)]-beta-D-GlcNAc derivative + GDP + H(+) [RHEA:56076]
  a beta-D-galactosyl-(1->4)-N-acetyl-beta-D-glucosaminyl derivative + GDP-beta-L-fucose = a beta-D-galactosyl-(1->4)-[alpha-L-fucosyl-(1->3)]-N-acetyl-beta-D-glucosaminyl derivative + GDP + H(+) [RHEA:14257]
  a neolactoside nLc4Cer + GDP-beta-L-fucose = a neolactoside III(3)-alpha-Fuc-nLc4Cer + GDP + H(+) [RHEA:48376]
  an alpha-Neu5Ac-(2->3)-beta-D-Gal-(1->4)-beta-D-GlcNAc-(1->3)-beta-D-Gal-(1->4)-beta-D-GlcNAc derivative + GDP-beta-L-fucose = an alpha-Neu5Ac-(2->3)-beta-D-Gal-(1->4)-beta-D-GlcNAc-(1->3)-beta-D-Gal-(1->4)-[alpha-L-Fuc-(1->3)]-beta-D-GlcNAc derivative + GDP + H(+) [RHEA:68044]
  alpha-N-glycoloylneuraminosyl-(2->3)-beta-D-galactosyl-(1->4)-N-acetyl-beta-D-glucosaminyl-(1->3)-beta-D-galactosyl-(1->4)-N-acetyl-beta-D-glucosaminyl-(1->3)-beta-D-galactosyl-(1->4)-beta-D-glucosyl-(1<->1')-ceramide + GDP-beta-L-fucose = alpha-N-glycoloylneuraminosyl-(2->3)-beta-D-galactosyl-(1->4)-N-acetyl-beta-D-glucosaminyl-(1->3)-beta-D-galactosyl-(1->4)-[alpha-L-fucosyl-(1->3)]-N-acetyl-beta-D-glucosaminyl-(1->3)-beta-D-galactosyl-(1->4)-beta-D-glucosyl-(1<->1')-ceramide + GDP + H(+) [RHEA:48388]
  beta-D-Gal-(1->4)-beta-D-GlcNAc-(1->3)-beta-D-Gal-(1->4)-D-Glc + GDP-beta-L-fucose = beta-D-Gal-(1->4)-[alpha-L-Fuc-(1->3)]-beta-D-GlcNAc-(1->3)-beta-D-Gal-(1->4)-D-Glc + GDP + H(+) [RHEA:77187]
  alpha-D-galactosyl-(1->3)-beta-D-galactosyl-(1->4)-N-acetyl-beta-D-glucosaminyl-(1->3)-beta-D-galactosyl-(1->4)-beta-D-glucosyl-(1<->1')-ceramide + GDP-beta-L-fucose = a neolactoside IV(3)-alpha-Gal,III(3)-alpha-Fuc-nLc4Cer + GDP + H(+) [RHEA:48380]
  an alpha-L-Fuc-(1->2)-beta-D-Gal-(1->4)-beta-D-GlcNAc derivative + GDP-beta-L-fucose = an alpha-L-Fuc-(1->2)-beta-D-Gal-(1->4)-[alpha-L-Fuc-(1->3)]-beta-D-GlcNAc derivative + GDP + H(+) [RHEA:77191]
Member: 4-galactosyl-N-acetylglucosaminide 3-alpha-L-fucosyltransferase (EC 2.4.1.152); 3-galactosyl-N-acetylglucosaminide 4-alpha-L-fucosyltransferase (EC 2.4.1.65). Genes: Fut3 (BRALEP_R06433, A0A7L2VRE5)
  an N-acetyl-alpha-neuraminyl-(2->3)-beta-D-galactosyl-(1->4)-N-acetyl-beta-D-glucosaminyl derivative + GDP-beta-L-fucose = an alpha-Neu5Ac-(2->3)-beta-D-Gal-(1->4)-[alpha-L-Fuc-(1->3)]-beta-D-GlcNAc derivative + GDP + H(+) [RHEA:56076]
  a beta-D-galactosyl-(1->4)-N-acetyl-beta-D-glucosaminyl derivative + GDP-beta-L-fucose = a beta-D-galactosyl-(1->4)-[alpha-L-fucosyl-(1->3)]-N-acetyl-beta-D-glucosaminyl derivative + GDP + H(+) [RHEA:14257]
  an alpha-Neu5Ac-(2->3)-beta-D-Gal-(1->4)-beta-D-GlcNAc-(1->3)-beta-D-Gal-(1->4)-[alpha-L-Fuc-(1->3)]-beta-D-GlcNAc derivative + GDP-beta-L-fucose = an alpha-Neu5Ac-(2->3)-beta-D-Gal-(1->4)-[alpha-L-Fuc-(1->3)]-beta-D-GlcNAc-(1->3)-beta-D-Gal-(1->4)-[alpha-L-Fuc-(1->3)]-beta-D-GlcNAc derivative + GDP + H(+) [RHEA:52864]
  beta-D-galactosyl-(1->4)-N-acetyl-D-glucosamine + GDP-beta-L-fucose = beta-D-galactosyl-(1->4)-[alpha-L-fucosyl-(1->3)]-N-acetyl-D-glucosamine + GDP + H(+) [RHEA:62824]
  a beta-D-galactosyl-(1->3)-N-acetyl-beta-D-glucosaminyl derivative + GDP-beta-L-fucose = a beta-D-galactosyl-(1->3)-[alpha-L-fucosyl-(1->4)]-N-acetyl-beta-D-glucosaminyl derivative + GDP + H(+) [RHEA:23628]
  an alpha-Neu5Ac-(2->3)-beta-D-Gal-(1->3)-D-GlcNAc derivative + GDP-beta-L-fucose = an alpha-Neu5Ac-(2->3)-beta-D-Gal-(1->3)-[alpha-L-Fuc-(1->4)]-beta-D-GlcNAc derivative + GDP + H(+) [RHEA:62904]
Member: 4-galactosyl-N-acetylglucosaminide 3-alpha-L-fucosyltransferase (EC 2.4.1.152). Genes: Fut4 (BRALEP_R00819, A0A7L2VIU5)
  an N-acetyl-alpha-neuraminyl-(2->3)-beta-D-galactosyl-(1->4)-N-acetyl-beta-D-glucosaminyl derivative + GDP-beta-L-fucose = an alpha-Neu5Ac-(2->3)-beta-D-Gal-(1->4)-[alpha-L-Fuc-(1->3)]-beta-D-GlcNAc derivative + GDP + H(+) [RHEA:56076]
  a beta-D-galactosyl-(1->4)-N-acetyl-beta-D-glucosaminyl derivative + GDP-beta-L-fucose = a beta-D-galactosyl-(1->4)-[alpha-L-fucosyl-(1->3)]-N-acetyl-beta-D-glucosaminyl derivative + GDP + H(+) [RHEA:14257]
  an alpha-Neu5Ac-(2->3)-beta-D-Gal-(1->4)-beta-D-GlcNAc-(1->3)-beta-D-Gal-(1->4)-beta-D-GlcNAc derivative + GDP-beta-L-fucose = an alpha-Neu5Ac-(2->3)-beta-D-Gal-(1->4)-beta-D-GlcNAc-(1->3)-beta-D-Gal-(1->4)-[alpha-L-Fuc-(1->3)]-beta-D-GlcNAc derivative + GDP + H(+) [RHEA:68044]
  an alpha-Neu5Ac-(2->3)-beta-D-Gal-(1->4)-beta-D-GlcNAc6S derivative + GDP-beta-L-fucose = an alpha-Neu5Ac-(2->3)-beta-D-Gal-(1->4)-[alpha-L-Fuc-(1->3)]-beta-D-GlcNAc6S derivative + GDP + H(+) [RHEA:62004]
Member: peptide-O-fucosyltransferase (EC 2.4.1.221). Genes: Fut11 (BRALEP_R06114, A0A7L2V1K3), Fut10 (BRALEP_R02716, A0A7L2VMZ3)
  L-seryl-[protein] + GDP-beta-L-fucose = 3-O-(alpha-L-fucosyl)-L-seryl-[protein] + GDP + H(+) [RHEA:63644]
  L-threonyl-[protein] + GDP-beta-L-fucose = 3-O-(alpha-L-fucosyl)-L-threonyl-[protein] + GDP + H(+) [RHEA:70491]
Member: peptide-O-fucosyltransferase (EC 2.4.1.221). Genes: Pofut1 (BRALEP_R12711, A0A7L2VAN5)
  L-threonyl-[protein] + GDP-beta-L-fucose = 3-O-(alpha-L-fucosyl)-L-threonyl-[protein] + GDP + H(+) [RHEA:70491]
  L-seryl-[protein] + GDP-beta-L-fucose = 3-O-(alpha-L-fucosyl)-L-seryl-[protein] + GDP + H(+) [RHEA:63644]
Member: polyprenal reductase (EC 1.3.1.94); 3-oxo-5alpha-steroid 4-dehydrogenase (NADP(+)) (EC 1.3.1.22). Genes: Srd5a3 (BRALEP_R06787, A0A7L2VF34)
  a di-trans,poly-cis-dolichal + NADP(+) = a di-trans,poly-cis-polyprenal + NADPH + H(+) [RHEA:80727]
  a 3-oxo-5alpha-steroid + NADP(+) = a 3-oxo-Delta(4)-steroid + NADPH + H(+) [RHEA:54384]
  androst-4-ene-3,17-dione + NADPH + H(+) = 5alpha-androstan-3,17-dione + NADP(+) [RHEA:50816]
  17beta-hydroxy-5alpha-androstan-3-one + NADP(+) = testosterone + NADPH + H(+) [RHEA:50820]
Other members. Genes: B4galt3_0 (BRALEP_R00523, A0A7L2V176), Dpm2 (BRALEP_R11570, A0A7L2V3H7), Dpm3 (BRALEP_R13954, A0A7L2V6W7), Galnt5 (BRALEP_R02327, A0A7L2V6Y3), Alg9 (BRALEP_R02309, A0A7L2VA48), Ogt (BRALEP_R03599, A0A7L2VA61), Tmtc1 (BRALEP_R11215, A0A7L2VAZ6), Tmtc4 (BRALEP_R06813, A0A7L2VBD6), Rpn1 (BRALEP_R03114, A0A7L2VFS8), Alg8 (BRALEP_R06545, A0A7L2VGB3), Dad1 (BRALEP_R02768, A0A7L2VK41), Galnt4 (BRALEP_R13983, A0A7L2VL38), Magt1 (BRALEP_R03811, A0A7L2VMI4), Galnt15 (BRALEP_R10977, A0A7L2VPW9), Ddost_0 (BRALEP_R00368, A0A7L2VQ93), Rpn2 (BRALEP_R08824, A0A7L2VRJ9), Ddost_1 (BRALEP_R14570, A0A7L2VSA9), Tmtc2 (BRALEP_R06934, A0A7L2VT33), Galnt17 (BRALEP_R12213, A0A7L2VTB3), Ext1 (BRALEP_R05569, A0A7L2VUD4), Ext1c (BRALEP_R01862, A0A7L2VYX1), Ostc (BRALEP_R01010, A0A7L2W1H2), Pomt2 (BRALEP_R00609, A0A7L2W1J4)
